A KEGG organism pathway
Organism: Candidatus Hepatoplasma scabrum (Prokaryotes > Bacteria > Mycoplasmatota > Hepatoplasma)
The steps and any description are KEGG's general ones. This genome's genes are matched to them by orthology.

Reaction sequence 1
1. Acetyl-CoA <=> Acetyl phosphate. Acetyl-CoA + Orthophosphate <=> CoA + Acetyl phosphate (R00230, EC 2.3.1.8). Catalysed by phosphate acetyltransferase: eutD (HPPSJP_3280).
2. Acetyl phosphate <=> Acetate. ATP + Acetate <=> ADP + Acetyl phosphate (R00315, EC 2.7.2.1). Catalysed by acetate kinase: ackA (HPPSJP_3290).

The pathway described above: Taurine and hypotaurine metabolism - Candidatus Hepatoplasma scabrum
KEGG pathway hsg00430
Class: Metabolism > Metabolism of other amino acids

Modules complete in this genome
  Phosphate acetyltransferase-acetate kinase pathway, acetyl-CoA => acetate (M00579)
